RNA polymerase in Paraoerskovia sediminicola NBRC 108565

Genome GCF_030296575.1 (Actinomycetota); 6 of 16 orthologous groups present.

- RpoA, DNA-directed RNA polymerase, alpha subunit/40 kD subunit (COG0202): QUE47_RS02295 (WP_286218397.1, 336 aa)
- RpoB, DNA-directed RNA polymerase, beta subunit/140 kD subunit (COG0085): QUE47_RS02465 (WP_286218422.1, 1173 aa)
- RpoC, DNA-directed RNA polymerase, beta' subunit/160 kD subunit (COG0086): QUE47_RS02460 (WP_286218421.1, 1291 aa)
- RpoD, DNA-directed RNA polymerase, sigma subunit (sigma70/sigma32) (COG0568): QUE47_RS12835 (WP_286217611.1, 538 aa)
- RpoE, DNA-directed RNA polymerase specialized sigma subunit, sigma24 family (COG1595): QUE47_RS02495 (WP_286218427.1, 213 aa), QUE47_RS04615 (WP_286219390.1, 177 aa), QUE47_RS06925 (WP_286219139.1, 188 aa), QUE47_RS08630 (WP_286216950.1, 1916 aa), QUE47_RS08995 (WP_286217006.1, 191 aa), QUE47_RS10860 (WP_286217309.1, 242 aa)
- RpoZ, DNA-directed RNA polymerase, subunit K/omega (COG1758): QUE47_RS14350 (WP_286217839.1, 110 aa)
Not found in this genome: RpoE (COG3343), RpoEps (COG5503), RpoF (COG1460), RpoN (COG1508), FliA (COG1191), RPB5 (COG2012), RPB7 (COG1095), RPB9 (COG1594), RPB11 (COG1761), RPC10 (COG1996)
